L-serine biosynthesis in Jeotgalicoccus saudimassiliensis

Class: Amino-acid biosynthesis. Proteins placed by automatic annotation (unreviewed entries).

Sub-pathway: L-serine from 3-phospho-D-glycerate
Step 1 of 3: phosphoglycerate dehydrogenase (EC 1.1.1.95); 2-oxoglutarate reductase (EC 1.1.1.399). Genes: serA (BN1048_01385, A0A078M277)
  (2R)-3-phosphoglycerate + NAD(+) = 3-phosphooxypyruvate + NADH + H(+) [RHEA:12641]
  (R)-2-hydroxyglutarate + NAD(+) = 2-oxoglutarate + NADH + H(+) [RHEA:49612]
